Organism: Methylobacterium gossipiicola. Proteins placed by automatic annotation (unreviewed entries).

Other members. Genes: SAMN05192565_1479 (A0A1I2XK71)

Pathway: purine nucleoside salvage (purine metabolism) in Methylobacterium gossipiicola.
